FMN biosynthesis in Leishmania donovani

Class: Cofactor biosynthesis. Proteins placed by automatic annotation (unreviewed entries).

Other members. Genes: LdCL_350037100 (A0A3S7X9I7)
